Lipid A biosynthesis in Euhalothece natronophila Z-M001

Genome GCF_007904085.1 (Cyanobacteriota); 4 of 9 orthologous groups present.

- LpxA, Acyl-[acyl carrier protein]--UDP-N-acetylglucosamine O-acyltransferase (COG1043; EC 2.3.1.129): FRE64_RS14695 (WP_146296916.1, 268 aa)
- LpxC, UDP-3-O-acyl-N-acetylglucosamine deacetylase (COG0774; EC 3.5.1.108): FRE64_RS14705 (WP_146296918.1, 276 aa)
- LpxD, UDP-3-O-[3-hydroxymyristoyl] glucosamine N-acyltransferase (COG1044; EC 2.3.1.191): FRE64_RS00845 (WP_146294226.1, 342 aa)
- LpxB, Lipid A disaccharide synthetase (COG0763; EC 2.4.1.182): FRE64_RS05860 (WP_146295092.1, 424 aa), FRE64_RS14690 (WP_146296915.1, 390 aa)
Not found in this genome: LpxK (COG1663), KdsA (COG2877), KdsB (COG1212), KdtA (COG1519), LpxP (COG1560)
